L-proline degradation into L-glutamate in Lentzea xinjiangensis

Class: Amino-acid degradation. Proteins placed by automatic annotation (unreviewed entries).

Sub-pathway: L-glutamate from L-proline
Step 1 of 2: proline dehydrogenase (EC 1.5.5.2). Genes: SAMN05216188_101617 (A0A1H9B2B6), SAMN05216188_12548 (A0A1H9VA30)
  L-proline + a quinone = (S)-1-pyrroline-5-carboxylate + a quinol + H(+) [RHEA:23784]
Step 2 of 2: L-glutamate gamma-semialdehyde dehydrogenase (EC 1.2.1.88). Genes: SAMN05216188_109263 (A0A1H9MV98), SAMN05216188_12547 (A0A1H9VAI3)
  L-glutamate 5-semialdehyde + NAD(+) + H2O = L-glutamate + NADH + 2 H(+) [RHEA:30235]
